A KEGG organism pathway
Organism: Peromyscus leucopus (white-footed mouse) (Eukaryotes > Animals > Mammals > Rodents)
Projected from a reference pathway through KEGG orthologs, so not all of it need apply to this organism.

Genes
- 114687970: paired immunoglobulin-like type 2 receptor [K15411]
- 114687973: paired immunoglobulin-like type 2 receptor [K15411]
- 114687974: paired immunoglobulin-like type 2 receptor [K15411]
- 114687975: paired immunoglobulin-like type 2 receptor [K15411]
- 114687976: paired immunoglobulin-like type 2 receptor [K15411]
- 114687977: paired immunoglobulin-like type 2 receptor [K15411]
- 114687979: paired immunoglobulin-like type 2 receptor [K15411]
- 114688352: paired immunoglobulin-like type 2 receptor [K15411]
- 114689326: paired immunoglobulin-like type 2 receptor [K15411]
- Nectin1 (114691154): nectin-1 [K06081]
- Igf2r (114691369): LOW QUALITY PROTEIN: cation-independent mannose-6-phosphate receptor [K06564]
- Itga5 (114696602): integrin alpha-5 [K06484]
- Itgb3 (114702284): integrin beta-3 [K06493]
- Ide (114702447): insulin-degrading enzyme isoform X1 [K01408; EC 3.4.24.56]
- Tnfrsf14 (114708279): tumor necrosis factor receptor superfamily member 14 isoform X1 [K05152]
- Nectin2 (114709861): nectin-2 isoform X1 [K06531]
- 119086122: paired immunoglobulin-like type 2 receptor [K15411]

Name of this pathway: Virion - Herpesvirus - Peromyscus leucopus (white-footed mouse)
KEGG pathway pleu03266
Class: Genetic Information Processing > Information processing in viruses

Related pathways
- Herpes simplex virus 1 infection
